A KEGG organism pathway
Organism: Thalassobaculum sp. OXR-137 (Prokaryotes > Bacteria > Alphaproteobacteria > Thalassobaculum)
Genes are placed on KEGG's reference pathway by orthology. The organism may not use every step.

Reaction sequence 1
1. D-Glucose 1-phosphate => dTDP-glucose. dTTP + D-Glucose 1-phosphate <=> Diphosphate + dTDP-glucose (R02328, EC 2.7.7.24). Catalysed by glucose-1-phosphate thymidylyltransferase: rfbA (T8K17_09530).
2. dTDP-glucose => dTDP-4-oxo-6-deoxy-D-glucose. dTDP-glucose <=> dTDP-4-oxo-6-deoxy-D-glucose + H2O (R06513, EC 4.2.1.46). Catalysed by dTDP-glucose 4,6-dehydratase: rfbB (T8K17_09520).
3. dTDP-4-oxo-6-deoxy-D-glucose <=> dTDP-4-dehydro-beta-L-rhamnose (R06514, EC 5.1.3.13). Catalysed by dTDP-4-dehydrorhamnose 3,5-epimerase: rfbC (T8K17_09515).
4. dTDP-4-dehydro-beta-L-rhamnose => dTDP-L-rhamnose. dTDP-L-rhamnose + NADP+ <=> dTDP-4-dehydro-beta-L-rhamnose + NADPH + H+ (R02777, EC 1.1.1.133). Catalysed by dTDP-4-dehydrorhamnose reductase: rfbD (T8K17_09525).

Name of this pathway: Polyketide sugar unit biosynthesis - Thalassobaculum sp. OXR-137
KEGG pathway thar00523
Class: Metabolism > Metabolism of terpenoids and polyketides

Modules complete in this genome
dTDP-L-Rha biosynthesis, Glc-1P => dTDP-L-Rha (M00793)
